Organism: Elizabethkingia occulta. Proteins placed by automatic annotation (unreviewed entries).

Member: dTDP-4-dehydrorhamnose 3,5-epimerase (EC 5.1.3.13). Genes: BAZ10_10645 (A0A1T3MA73)
  dTDP-4-dehydro-6-deoxy-alpha-D-glucose = dTDP-4-dehydro-beta-L-rhamnose [RHEA:16969]
Member: dTDP-4-dehydrorhamnose reductase (EC 1.1.1.133). Genes: BAZ10_08020 (A0A1T3MEK0), BAZ10_05670 (A0A1T3MFX6)
  dTDP-beta-L-rhamnose + NADP(+) = dTDP-4-dehydro-beta-L-rhamnose + NADPH + H(+) [RHEA:21796]

Pathway: dTDP-L-rhamnose biosynthesis (carbohydrate biosynthesis) in Elizabethkingia occulta.
